Glycolysis in Loxia leucoptera

Class: Carbohydrate degradation. Proteins placed by automatic annotation (unreviewed entries).

Sub-pathway: D-glyceraldehyde 3-phosphate and glycerone phosphate from D-glucose
Step 1 of 4: hexokinase (EC 2.7.1.1); glucokinase (EC 2.7.1.2). Genes: Hk3 (LOXLEU_R13753, A0A7K9GLQ6)
  D-glucose + ATP = D-glucose 6-phosphate + ADP + H(+) [RHEA:17825]
  a D-hexose + ATP = a D-hexose 6-phosphate + ADP + H(+) [RHEA:22740]
Step 1 of 4: hexokinase (EC 2.7.1.1); glucokinase (EC 2.7.1.2). Genes: Hk2 (LOXLEU_R02280, A0A7K9H5V8)
  D-glucose + ATP = D-glucose 6-phosphate + ADP + H(+) [RHEA:17825]
  a D-hexose + ATP = a D-hexose 6-phosphate + ADP + H(+) [RHEA:22740]
  D-fructose + ATP = D-fructose 6-phosphate + ADP + H(+) [RHEA:16125]
Step 1 of 4: hexokinase (EC 2.7.1.1); glucokinase (EC 2.7.1.2); mannokinase (EC 2.7.1.7). Genes: Gck (LOXLEU_R02235, A0A7K9G531)
  D-glucose + ATP = D-glucose 6-phosphate + ADP + H(+) [RHEA:17825]
  a D-hexose + ATP = a D-hexose 6-phosphate + ADP + H(+) [RHEA:22740]
  D-fructose + ATP = D-fructose 6-phosphate + ADP + H(+) [RHEA:16125]
  D-mannose + ATP = D-mannose 6-phosphate + ADP + H(+) [RHEA:11028]
Step 2 of 4: glucose-6-phosphate isomerase (EC 5.3.1.9). Genes: Gpi (LOXLEU_R02796, A0A7K9GJN6)
  alpha-D-glucose 6-phosphate = beta-D-fructose 6-phosphate [RHEA:11816]
Step 3 of 4: 6-phosphofructokinase (EC 2.7.1.11). Genes: Pfkm_0 (LOXLEU_R02928, A0A7K9G3W1), Pfkl_0 (LOXLEU_R01788, A0A7K9G8W1), Pfkl_1 (LOXLEU_R01791, A0A7K9G9B7), Pfkm_1 (LOXLEU_R04406, A0A7K9GDV0), Pfkp (LOXLEU_R04014, A0A7K9GWQ1)
  beta-D-fructose 6-phosphate + ATP = beta-D-fructose 1,6-bisphosphate + ADP + H(+) [RHEA:16109]
Step 4 of 4: fructose-bisphosphate aldolase (EC 4.1.2.13). Genes: Aldob (LOXLEU_R04107, A0A7K9GGJ1), Aldoc (LOXLEU_R13594, A0A7K9GHM7)
  beta-D-fructose 1,6-bisphosphate = D-glyceraldehyde 3-phosphate + dihydroxyacetone phosphate [RHEA:14729]

Sub-pathway: D-glyceraldehyde 3-phosphate from glycerone phosphate
Step 1 of 1: triose-phosphate isomerase (EC 5.3.1.1); methylglyoxal synthase (EC 4.2.3.3). Genes: Tpi1 (LOXLEU_R13532, A0A7K9G6G4)
  D-glyceraldehyde 3-phosphate = dihydroxyacetone phosphate [RHEA:18585]
  dihydroxyacetone phosphate = methylglyoxal + phosphate [RHEA:17937]

Sub-pathway: pyruvate from D-glyceraldehyde 3-phosphate
Step 1 of 5: glyceraldehyde-3-phosphate dehydrogenase (phosphorylating) (EC 1.2.1.12); glyceraldehyde-3-phosphate dehydrogenase (NAD(P)(+)) (phosphorylating) (EC 1.2.1.59). Genes: Gapdh (LOXLEU_R11079, A0A7K9GN18)
  D-glyceraldehyde 3-phosphate + phosphate + NAD(+) = (2R)-3-phospho-glyceroyl phosphate + NADH + H(+) [RHEA:10300]
  S-nitroso-L-cysteinyl-[GAPDH] + L-cysteinyl-[protein] = L-cysteinyl-[GAPDH] + S-nitroso-L-cysteinyl-[protein] [RHEA:66684]
Step 2 of 5: phosphoglycerate kinase (EC 2.7.2.3). Genes: Pgk (LOXLEU_R00692, A0A7K9GXR4)
  (2R)-3-phosphoglycerate + ATP = (2R)-3-phospho-glyceroyl phosphate + ADP [RHEA:14801]
Step 4 of 5: phosphopyruvate hydratase (EC 4.2.1.11). Genes: Eno1 (LOXLEU_R11324, A0A7K9G6Q1)
  (2R)-2-phosphoglycerate = phosphoenolpyruvate + H2O [RHEA:10164]
Step 5 of 5: pyruvate kinase (EC 2.7.1.40). Genes: Pkm (LOXLEU_R06701, A0A7K9H737)
  pyruvate + ATP = phosphoenolpyruvate + ADP + H(+) [RHEA:18157]

Not placed at a step:
Other members. Genes: Eno2 (LOXLEU_R13533, A0A7K9G583)
